L-histidine degradation into L-glutamate in Pseudomonas arsenicoxydans

Class: Amino-acid degradation. Proteins placed by automatic annotation (unreviewed entries).

Sub-pathway: N-formimidoyl-L-glutamate from L-histidine
Step 1 of 3: histidine ammonia-lyase (EC 4.3.1.3). Genes: hutH (CUN61_03065, A0A4P6FX30), hutH (CUN61_03060, A0A4P6FZ76), hutH (CUN61_24325, A0A4P6G5V1)
  L-histidine = trans-urocanate + NH4(+) [RHEA:21232]
Step 2 of 3: urocanate hydratase (EC 4.2.1.49). Genes: hutU (CUN61_03090, A0A4P6G155)
  4-imidazolone-5-propanoate = trans-urocanate + H2O [RHEA:13101]
Step 3 of 3: imidazolonepropionase (EC 3.5.2.7). Genes: hutI (CUN61_03055, A0A4P6G957)
  4-imidazolone-5-propanoate + H2O = N-formimidoyl-L-glutamate [RHEA:23660]
